Dimethylallyl diphosphate biosynthesis in Laticauda laticaudata

Class: Isoprenoid biosynthesis. Proteins placed by automatic annotation (unreviewed entries).

Sub-pathway: dimethylallyl diphosphate from isopentenyl diphosphate
Step 1 of 1: isopentenyl-diphosphate Delta-isomerase (EC 5.3.3.2). Genes: ENSLLTG00000005389.1 (A0A8C5RQN6)
  isopentenyl diphosphate = dimethylallyl diphosphate [RHEA:23284]
